BCKDH synthesizes BCAA-CoA from KIC, KMVA, KIV

Organism: Danio rerio
Source: Reactome R-DRE-9859138

Inferred computationally, by protein orthology, from the curated human pathway; names of forms and residue numbers follow that pathway's proteins.

Part of: Branched-chain amino acid catabolism

References, PMID: 15946682, 7918575, 33050626, 11839747, 2188967, 10745006

Steps in order, forming a cycle whose starting point here is arbitrary:

Reaction 1: BCKDHA:BCKDHB tetramer decarboxylates KIC, KMVA, KIV
Reaction: H+ + BCAAs + Lipo-K105-DBT -> CO2 + 2-Methylbutyryl-lipoH2-K105-DBT
Location: mitochondrial matrix
Catalyst: BCKDH, oxidoreductase activity, acting on the aldehyde or oxo group of donors, disulfide as acceptor (active unit: BCKDHA:BCKDHB tetramer) (EC 1.2.4)
Where:
  BCAAs = any of KIC, KMVA, KIV
  KIC = 4-methyl-2-oxopentanoate
  KMVA = (S)-3-methyl-2-oxovalerate
  KIV = 3-methyl-2-oxobutanoate
  Lipo-K105-DBT: with N6-lipoyl-L-lysine at 105
  2-Methylbutyryl-lipoH2-K105-DBT: with N6-lipoyl-L-lysine at 105
  BCKDH = complex of 12 BCKDHA:BCKDHB tetramer, 24 Lipo-K105-DBT, 6 DLD dimer:2xFAD
  BCKDHA:BCKDHB tetramer = complex of 2 BCKDHA, 4 K+, 2 TDP, 2 BCKDHB
  TDP = thiamine(1+) diphosphate(3-)
  DLD dimer:2xFAD = complex of 2 DLD (dldh), 2 FAD
References, PMID: 10745006
Follows, from another pathway: 2-oxoglutarate + L-valine => 3-methyl-2-oxobutanoate + L-glutamate (in Branched-chain amino acid catabolism); leu, ile, or val + alpha-ketoglutarate <=> a-ketoisocaproate, a-keto-b-methylvalerate, or a-ketoisovalerate + glutamate [BCAT2] (in Branched-chain amino acid catabolism); PPM1K dephosphorylates p-BCKDH (in Branched-chain amino acid catabolism)
Next: step 2

Reaction 2: DBT transfers BCAA to CoA
Reaction: 2-Methylbutyryl-lipoH2-K105-DBT + CoA -> LipoH2-K105-DBT + BCAA-CoAs
Location: mitochondrial matrix
Catalyst: BCKDH, acyltransferase activity, transferring groups other than amino-acyl groups (active unit: Lipo-K105-DBT) (EC 2.3.1)
Where:
  CoA = coenzyme A(4-)
  LipoH2-K105-DBT: with N6-lipoyl-L-lysine at 105
  BCAA-CoAs = any of 2MBUT-CoA, ISB-CoA, ISV-CoA
  2MBUT-CoA = (R)-2-methylbutanoyl-CoA(4-)
  ISB-CoA = isobutyryl-CoA(4-)
  ISV-CoA = isovaleryl-CoA(4-)
References, PMID: 35799415
Follows, from another pathway: PPM1K dephosphorylates p-BCKDH (in Branched-chain amino acid catabolism)
Next: step 3
Leads on, in another pathway, to: isobutyryl-CoA + FAD => methacrylyl-CoA + FADH2 (in Branched-chain amino acid catabolism); isovaleryl-CoA + FAD => beta-methylcrotonyl-CoA + FADH2 (in Branched-chain amino acid catabolism); CRAT transfers ISB to CAR (in Branched-chain amino acid catabolism); alpha-methylbutyryl-CoA + FAD => tiglyl-CoA + FADH2 (in Branched-chain amino acid catabolism)

Reaction 3: DLD dimer dehydrogenates dihydrolipoyl
Reaction: LipoH2-K105-DBT + NAD -> H+ + NADH + Lipo-K105-DBT
Location: mitochondrial matrix
Catalyst: BCKDH, dihydrolipoyl dehydrogenase (NADH) activity (active unit: DLD dimer:2xFAD) (EC 1.8.1.4)
References, PMID: 15946682, 28579060, 37701333, 26456061
Follows, from another pathway: PPM1K dephosphorylates p-BCKDH (in Branched-chain amino acid catabolism)
Next: step 1

Participating genes (4): bckdha, bckdhb, dbt, dldh